Aminoacyl-tRNA biosynthesis - Candidatus Planktophila vernalis
KEGG pathway pvn00970
Organism: Candidatus Planktophila vernalis (Prokaryotes > Bacteria > Actinomycetota > Planktophila)
Genes are placed on KEGG's reference pathway by orthology. The organism may not use every step.
Class: Genetic Information Processing > Translation

Reactions
  L-Tyrosine => L-Tyrosyl-tRNA(Tyr). ATP + L-Tyrosine + tRNA(Tyr) <=> AMP + Diphosphate + L-Tyrosyl-tRNA(Tyr) (R02918, EC 6.1.1.1). Catalysed by tyrosyl-tRNA synthetase: A7sIIA15_03815.
  L-Alanine => L-Alanyl-tRNA. ATP + L-Alanine + tRNA(Ala) <=> AMP + Diphosphate + L-Alanyl-tRNA (R03038, EC 6.1.1.7). Catalysed by alanyl-tRNA synthetase: A7sIIA15_03370.
  L-Arginine => L-Arginyl-tRNA(Arg). ATP + L-Arginine + tRNA(Arg) <=> AMP + Diphosphate + L-Arginyl-tRNA(Arg) (R03646, EC 6.1.1.19). Catalysed by arginyl-tRNA synthetase: A7sIIA15_01560.
  L-Asparaginyl-tRNA(Asn) => L-Aspartyl-tRNA(Asn). L-Asparaginyl-tRNA(Asn) + L-Glutamate + Orthophosphate + ADP <=> L-Aspartyl-tRNA(Asn) + L-Glutamine + ATP + H2O (R04212, EC 6.3.5.6). Catalysed by aspartyl-tRNA(Asn)/glutamyl-tRNA(Gln) amidotransferase subunit A: A7sIIA15_02380; aspartyl-tRNA(Asn)/glutamyl-tRNA(Gln) amidotransferase subunit B: A7sIIA15_02385; aspartyl-tRNA(Asn)/glutamyl-tRNA(Gln) amidotransferase subunit C: A7sIIA15_02375.
  L-Cysteine => L-Cysteinyl-tRNA(Cys). ATP + L-Cysteine + tRNA(Cys) <=> AMP + Diphosphate + L-Cysteinyl-tRNA(Cys) (R03650, EC 6.1.1.16). Catalysed by cysteinyl-tRNA synthetase: A7sIIA15_05560, A7sIIA15_06375.
  Glutaminyl-tRNA => L-Glutamyl-tRNA(Gln). Glutaminyl-tRNA + L-Glutamate + Orthophosphate + ADP <=> L-Glutamyl-tRNA(Gln) + L-Glutamine + ATP + H2O (R03905, EC 6.3.5.7). Catalysed by aspartyl-tRNA(Asn)/glutamyl-tRNA(Gln) amidotransferase subunit A: A7sIIA15_02380; aspartyl-tRNA(Asn)/glutamyl-tRNA(Gln) amidotransferase subunit B: A7sIIA15_02385; aspartyl-tRNA(Asn)/glutamyl-tRNA(Gln) amidotransferase subunit C: A7sIIA15_02375.
  Glycine => Glycyl-tRNA(Gly). ATP + Glycine + tRNA(Gly) <=> AMP + Diphosphate + Glycyl-tRNA(Gly) (R03654, EC 6.1.1.14). Catalysed by glycyl-tRNA synthetase: A7sIIA15_02085.
  L-Histidine => L-Histidyl-tRNA(His). ATP + L-Histidine + tRNA(His) <=> AMP + Diphosphate + L-Histidyl-tRNA(His) (R03655, EC 6.1.1.21). Catalysed by histidyl-tRNA synthetase: A7sIIA15_03355.
  L-Isoleucine => L-Isoleucyl-tRNA(Ile). ATP + L-Isoleucine + tRNA(Ile) <=> AMP + Diphosphate + L-Isoleucyl-tRNA(Ile) (R03656, EC 6.1.1.5). Catalysed by isoleucyl-tRNA synthetase: A7sIIA15_04195.
  L-Leucine => L-Leucyl-tRNA. ATP + L-Leucine + tRNA(Leu) <=> AMP + Diphosphate + L-Leucyl-tRNA (R03657, EC 6.1.1.4). Catalysed by leucyl-tRNA synthetase: A7sIIA15_02320.
  L-Lysine => L-Lysyl-tRNA. ATP + L-Lysine + tRNA(Lys) <=> AMP + Diphosphate + L-Lysyl-tRNA (R03658, EC 6.1.1.6). Catalysed by lysyl-tRNA synthetase, class II: A7sIIA15_00530.
  L-Methionine => L-Methionyl-tRNA. ATP + L-Methionine + tRNA(Met) <=> AMP + Diphosphate + L-Methionyl-tRNA (R03659, EC 6.1.1.10). Catalysed by methionyl-tRNA synthetase: A7sIIA15_06155.
  L-Methionyl-tRNA + 10-Formyltetrahydrofolate <=> Tetrahydrofolate + N-Formylmethionyl-tRNA (R03940, EC 2.1.2.9). Catalysed by methionyl-tRNA formyltransferase: A7sIIA15_03500.
  L-Phenylalanine => L-Phenylalanyl-tRNA(Phe). ATP + L-Phenylalanine + tRNA(Phe) <=> AMP + Diphosphate + L-Phenylalanyl-tRNA(Phe) (R03660, EC 6.1.1.20). Catalysed by phenylalanyl-tRNA synthetase alpha chain: A7sIIA15_03855; phenylalanyl-tRNA synthetase beta chain: A7sIIA15_03850.
  L-Proline => L-Prolyl-tRNA(Pro). ATP + L-Proline + tRNA(Pro) <=> AMP + Diphosphate + L-Prolyl-tRNA(Pro) (R03661, EC 6.1.1.15). Catalysed by prolyl-tRNA synthetase: A7sIIA15_02515.
  L-Serine => L-Seryl-tRNA(Ser). ATP + L-Serine + tRNA(Ser) <=> AMP + Diphosphate + L-Seryl-tRNA(Ser) (R03662, EC 6.1.1.11). Catalysed by seryl-tRNA synthetase: A7sIIA15_00085.
  L-Threonine => L-Threonyl-tRNA(Thr). ATP + L-Threonine + tRNA(Thr) <=> AMP + Diphosphate + L-Threonyl-tRNA(Thr) (R03663, EC 6.1.1.3). Catalysed by threonyl-tRNA synthetase: A7sIIA15_03260.
  L-Tryptophan => L-Tryptophanyl-tRNA(Trp). ATP + L-Tryptophan + tRNA(Trp) <=> AMP + Diphosphate + L-Tryptophanyl-tRNA(Trp) (R03664, EC 6.1.1.2). Catalysed by tryptophanyl-tRNA synthetase: A7sIIA15_05800.
  L-Valine => L-Valyl-tRNA(Val). ATP + L-Valine + tRNA(Val) <=> AMP + Diphosphate + L-Valyl-tRNA(Val) (R03665, EC 6.1.1.9). Catalysed by valyl-tRNA synthetase: A7sIIA15_05180.
  L-Aspartate => L-Aspartyl-tRNA(Asp). tRNA(Asp) + L-Aspartate + ATP <=> L-Aspartyl-tRNA(Asp) + Diphosphate + AMP (R05577, EC 6.1.1.12). Catalysed by aspartyl-tRNA synthetase: A7sIIA15_03360.
  L-Glutamate => L-Glutamyl-tRNA(Glu). tRNA(Glu) + L-Glutamate + ATP <=> L-Glutamyl-tRNA(Glu) + Diphosphate + AMP (R05578, EC 6.1.1.17). Catalysed by glutamyl-tRNA synthetase: A7sIIA15_05075.
  L-Serine => L-Seryl-tRNA(Sec). ATP + L-Serine + tRNA(Sec) <=> AMP + Diphosphate + L-Seryl-tRNA(Sec) (R08218, EC 6.1.1.11). Catalysed by seryl-tRNA synthetase: A7sIIA15_00085.

Other genes on the map
  A7sIIA15_00040: tRNA-Ala [K14218]
  A7sIIA15_02315: tRNA-Ala [K14218]
  A7sIIA15_00145: tRNA-Arg [K14219]
  A7sIIA15_05280: tRNA-Arg [K14219]
  A7sIIA15_05455: tRNA-Arg [K14219]
  A7sIIA15_06215: tRNA-Arg [K14219]
  A7sIIA15_02110: tRNA-Asn [K14220]
  A7sIIA15_06555: tRNA-Asp [K14221]
  A7sIIA15_03240: tRNA-Cys [K14222]
  A7sIIA15_05070: tRNA-Gln [K14223]
  A7sIIA15_06135: tRNA-Gln [K14223]
  A7sIIA15_05065: tRNA-Glu [K14224]
  A7sIIA15_06550: tRNA-Glu [K14224]
  A7sIIA15_03245: tRNA-Gly [K14225]
  A7sIIA15_05210: tRNA-Gly [K14225]
  A7sIIA15_05310: tRNA-His [K14226]
  A7sIIA15_00035: tRNA-Ile [K14227]
  A7sIIA15_01535: tRNA-Leu [K14228]
  A7sIIA15_03590: tRNA-Leu [K14228]
  A7sIIA15_04080: tRNA-Leu [K14228]
  A7sIIA15_06065: tRNA-Leu [K14228]
  A7sIIA15_05325: tRNA-Lys [K14229]
  A7sIIA15_06520: tRNA-Lys [K14229]
  A7sIIA15_00890: tRNA-Met [K14230]
  A7sIIA15_01340: tRNA-Met [K14230]
  A7sIIA15_02205: tRNA-Met [K14230]
  A7sIIA15_06560: tRNA-Phe [K14231]
  A7sIIA15_05205: tRNA-Pro [K14232]
  A7sIIA15_00095: tRNA-Ser [K14233]
  A7sIIA15_00130: tRNA-Ser [K14233]
  A7sIIA15_00265: tRNA-Ser [K14233]
  A7sIIA15_00885: tRNA-Thr [K14234]
  A7sIIA15_06340: tRNA-Thr [K14234]
  A7sIIA15_00925: tRNA-Trp [K14235]
  A7sIIA15_00765: tRNA-Tyr [K14236]
  A7sIIA15_01760: tRNA-Val [K14237]
  A7sIIA15_03230: tRNA-Val [K14237]
